Membrane Metabolism in Rhodopirellula islandica K833
Subsystem of EMBL GEMs Rhodopirellula islandica K833, a genome-scale metabolic model of Rhodopirellula islandica K833. It holds 13 reactions and 3 genes.
The model file names no subsystems; reactions are grouped by the subsystem or pathway that their identifiers have in BiGG, VMH, KEGG or MetaCyc, so a group may be only a fragment of its pathway.

reaction | equation | compartment | EC | gene rule | PMID
FASm220 | 3 H+ + (S)-Methylmalonyl-CoA + 2 NADPH + Arachidic acid => CO2 + CoA + H2O + 2 NADP+ + Methyl behenic acid | cytosol | - | WP_047815610.1 | -
FASm240 | 3 H+ + (S)-Methylmalonyl-CoA + 2 NADPH + Methyl behenic acid => CO2 + CoA + H2O + 2 NADP+ + Dimethyl lignoceric acid | cytosol | - | WP_047815610.1 | -
FASm260 | 3 H+ + (S)-Methylmalonyl-CoA + 2 NADPH + Dimethyl lignoceric acid => CO2 + CoA + H2O + 2 NADP+ + Tri-methyl hexacosanoate | cytosol | - | WP_047815610.1 | -
FASm280 | 3 H+ + (S)-Methylmalonyl-CoA + 2 NADPH + Tri-methyl hexacosanoate => CO2 + CoA + H2O + 2 NADP+ + Tetra-methyl octacosanoate | cytosol | - | WP_047815610.1 | -
PDIMAS | 2 H+ + 2 Tetra-methyl octacosanoate + Phthiocerol A => 2 H2O + Phthiocerol dimycocerosate A (Mtb) | cytosol | - | WP_047814613.1 | -
GGLUCT2 | 5 L Glutamyl L alanine => L-Alanine + 5-Oxoproline | cytosol | - | - | -
ARACHTA | Acyl carrier protein + Arachidyl coenzyme A <=> CoA + Eicosanoyl-ACP (n-C20:0) | cytosol | - | - | -
PREPTHS | 14 H+ + 2 Malonyl-CoA + 2 (S)-Methylmalonyl-CoA + 10 NADPH + Eicosanoyl-ACP (n-C20:0) => 2 CO2 + 4 CoA + 5 H2O + 10 NADP+ + Phthiocerol precursor bound ACP | cytosol | - | - | -
PREPHACPH | H2O + Phthiocerol precursor bound ACP => Acyl carrier protein + H+ + Phthiocerol precursor | cytosol | - | WP_047814622.1 | -
PREPTTA | Acyl carrier protein + Phthiocerol precursor bound coenzyme A <=> CoA + Phthiocerol precursor bound ACP | cytosol | - | - | -
FACOALPREPH | ATP + CoA + Phthiocerol precursor => AMP + Diphosphate + Phthiocerol precursor bound coenzyme A | cytosol | - | WP_047814613.1 | -
PHTHDLS | H+ + Phthiocerol precursor => CO2 + Phthiodolone | cytosol | - | - | -
PHTHS | S-Adenosyl-L-methionine + NADPH + Phthiodolone => S-Adenosyl-L-homocysteine + NADP+ + Phthiocerol A | cytosol | - | - | -

Genes: WP_047814613.1, WP_047815610.1, WP_047814622.1